Prephenate biosynthesis in Candidatus Blochmanniella floridana

Class: Metabolic intermediate biosynthesis. Proteins placed by automatic annotation (unreviewed entries).

Other members. Genes: tyrA (Bfl178, Q7VQF6)
